A KEGG organism pathway
Organism: Methanosarcina acetivorans (Prokaryotes > Archaea > Methanobacteriota > Methanosarcina)
Genes are placed on KEGG's reference pathway by orthology. The organism may not use every step.

[Genes]
* secY (MA_1095): protein translocase [K03076]
* MA_0139: protein-export membrane protein SecD [K03072]
* MA_0138: protein-export membrane protein SecF [K03074]
* srp54 (MA_4587): signal recognition particle, 54 kDa protein [K03106; EC 3.6.5.4]
* MA_3973: 7S ribosomal RNA [K01983]
* MA_4109: signal recognition particle receptor [K03110]
* MA_4272: protein translocase SEC61 complex gamma subunit [K07342]
* srp19 (MA_0292): signal recognition particle, 19 kDa protein [K03105]
* MA_3485: mttA/Hcf106 protein [K03116]
* MA_3486: mttA/Hcf106 family protein [K03116]
* tatC (MA_4666): translocase protein [K03118]
* tatC (MA_4667): translocase protein [K03118]
* sec11 (MA_0036): signal sequence peptidase [K13280; EC 3.4.21.89]

This pathway is Protein export - Methanosarcina acetivorans.
KEGG pathway mac03060
Class: Genetic Information Processing > Folding, sorting and degradation
